Molybdopterin biosynthesis in Paroceanicella profunda D4M1

Genome GCF_005887635.2 (Alphaproteobacteria); 11 of 12 orthologous groups present.

- ModA, ABC-type molybdate transport system, periplasmic component (COG0725): FDP22_RS01940 (WP_239031845.1, 283 aa)
- ModB, ABC-type molybdate transport system, permease component (COG4149): FDP22_RS01935 (WP_138576707.1, 225 aa)
- ModC, ABC-type molybdate transport system, ATPase component (COG4148): FDP22_RS01930 (WP_138576709.1, 380 aa)
- MoaA, GTP 3',8-cyclase MoaA (COG2896; EC 4.1.99.22): FDP22_RS17185 (WP_138575997.1, 335 aa)
  GTP + AH2 + S-adenosyl-L-methionine = (8S)-3',8-cyclo-7,8-dihydroguanosine 5'-triphosphate + 5'-deoxyadenosine + L-methionine + A + H(+)
- MoaC, Molybdenum cofactor biosynthesis enzyme MoaC (COG0315; EC 4.6.1.17): FDP22_RS13740 (WP_138574501.1, 155 aa)
  (8S)-3',8-cyclo-7,8-dihydroguanosine 5'-triphosphate = cyclic pyranopterin phosphate + diphosphate
- MoaE, Molybdopterin synthase catalytic subunit MoaE (COG0314; EC 2.8.1.12): FDP22_RS11250 (WP_138572995.1, 150 aa)
  2 [molybdopterin-synthase sulfur-carrier protein]-C-terminal-Gly-aminoethanethioate + cyclic pyranopterin phosphate + H2O = molybdopterin + 2 [molybdopterin-synthase sulfur-carrier protein]-C-terminal Gly-Gly + 2 H(+)
- MoaD, Molybdopterin synthase sulfur carrier subunit MoaD (COG1977; EC 2.8.1.12): FDP22_RS11245 (WP_138573337.1, 81 aa)
  2 [molybdopterin-synthase sulfur-carrier protein]-C-terminal-Gly-aminoethanethioate + cyclic pyranopterin phosphate + H2O = molybdopterin + 2 [molybdopterin-synthase sulfur-carrier protein]-C-terminal Gly-Gly + 2 H(+)
- MobA, Molybdopterin-guanine dinucleotide biosynthesis protein A (COG0746; EC 2.7.7.77): FDP22_RS11765 (WP_138573181.1, 207 aa)
  Mo-molybdopterin + GTP + H(+) = Mo-molybdopterin guanine dinucleotide + diphosphate
- MobB, Molybdopterin-guanine dinucleotide biosynthesis adapter protein (COG1763): FDP22_RS11770 (WP_138573183.1, 170 aa)
- MoeA, Molybdopterin Mo-transferase (COG0303; EC 2.10.1.1): FDP22_RS11775 (WP_138573185.1, 472 aa), FDP22_RS13735 (WP_138574499.1, 390 aa), FDP22_RS20295 (WP_138578088.1, 546 aa)
  adenylyl-molybdopterin + molybdate = Mo-molybdopterin + AMP + H(+)
- MoaB, Molybdopterin adenylyltransferase MoaB/MogA (COG0521; EC 2.7.7.75): FDP22_RS01855 (WP_138576731.1, 180 aa)
  molybdopterin + ATP + H(+) = adenylyl-molybdopterin + diphosphate
Not found in this genome: ThiF (COG0476)
